MapMan bin: Cytoskeleton organisation > microtubular network > microtubule Tubulin heterodimer formation
Species: Triticum aestivum
Database: MapMan bin assignment (PLAZA 5.0)
Identifier: 20.1.2
Parent bin: Cytoskeleton organisation > microtubular network
Child terms with annotated genes: Cytoskeleton organisation > microtubular network > microtubule Tubulin heterodimer formation > gamma-Tubulin Ring Complex (gamma-TuRC) (24); Cytoskeleton organisation > microtubular network > microtubule Tubulin heterodimer formation > Augmin gamma-Tubulin Ring Complex recruiting complex (37); Cytoskeleton organisation > microtubular network > microtubule Tubulin heterodimer formation > CCT-interacting tubulin folding cofactor (PLP3) (1)

Cytoskeleton organisation > microtubular network > microtubule Tubulin heterodimer formation > gamma-Tubulin Ring Complex (gamma-TuRC) (24):
LOC123038203, LOC123045942, LOC123054153, LOC123055840, LOC123102325, LOC123103387, LOC123103918, LOC123110502, LOC123111588, LOC123112152, LOC123113125, LOC123113327, LOC123119507, LOC123120945, LOC123121662, LOC123132195, LOC123136225, LOC123143729, LOC123180547, LOC123180579, LOC123189679, LOC123191584, TraesCS2A03G0967500, TraesCSU03G0283900

Cytoskeleton organisation > microtubular network > microtubule Tubulin heterodimer formation > Augmin gamma-Tubulin Ring Complex recruiting complex (37):
- LOC123159545 (AUGMIN subunit 3)
- LOC123121441 (AUGMIN subunit 5)
- LOC123046206 (AUGMIN subunit 6)
- LOC123189968 (AUGMIN subunit 6-like)
- LOC123123544 (mitotic-spindle organizing protein 1A)
- LOC123165811 (AUGMIN subunit 2)
- LOC123172958 (AUGMIN subunit 4)
- LOC123165788 (AUGMIN subunit 3)
- LOC123052785 (AUGMIN subunit 3)
- LOC123131843 (AUGMIN subunit 4)
- LOC123143953 (mitotic-spindle organizing protein 1A-like)
- LOC123168961 (AUGMIN subunit 2)
- LOC123149094 (AUGMIN subunit 2)
- LOC123054082 (AUGMIN subunit 6)
- LOC123044877 (AUGMIN subunit 3)
- LOC123156847 (AUGMIN subunit 2)
- LOC123165822 (AUGMIN subunit 1)
- LOC123120017 (AUGMIN subunit 6)
- LOC123150098 (AUGMIN subunit 3)
- LOC123135777 (AUGMIN subunit 4)
- LOC123155789 (AUGMIN subunit 1)
- LOC123079897 (AUGMIN subunit 7)
- LOC123103661 (AUGMIN subunit 5)
- LOC123105719 (mitotic-spindle organizing protein 1B)
- LOC123112078 (AUGMIN subunit 8)
- LOC123102803 (AUGMIN subunit 6)
- LOC123114051 (mitotic-spindle organizing protein 1B)
- LOC123121611 (AUGMIN subunit 8)
- LOC123149088 (AUGMIN subunit 2)
- LOC123157200 (AUGMIN subunit 2)
- LOC543341 (AUGMIN subunit 7)
- LOC123181897 (mitotic-spindle organizing protein 1A)
- LOC123103845 (AUGMIN subunit 8)
- LOC123062741 (AUGMIN subunit 7)
- LOC123154510 (AUGMIN subunit 1)
- LOC123110902 (AUGMIN subunit 6)
- LOC123111882 (AUGMIN subunit 5)

Cytoskeleton organisation > microtubular network > microtubule Tubulin heterodimer formation > CCT-interacting tubulin folding cofactor (PLP3) (1):
LOC123156448
